Nicotinate and nicotinamide metabolism - Chryseobacterium balustinum
KEGG pathway cbp00760
Organism: Chryseobacterium balustinum (Prokaryotes > Bacteria > Bacteroidota > Chryseobacterium)
Projected from a reference pathway through KEGG orthologs, so not all of it need apply to this organism.
Only part of this genome's gene assignments is listed here.
Class: Metabolism > Metabolism of cofactors and vitamins

[NAD biosynthesis, aspartate => quinolinate => NAD (module M00115, complete in this genome)]
(1) L-Aspartate => Iminoaspartate. L-Aspartate + Oxygen <=> Iminoaspartate + Hydrogen peroxide (R00481, EC 1.4.3.16). Catalysed by L-aspartate oxidase: nadB (EB354_18685).
(2) Iminoaspartate => Quinolinate. Quinolinate + 2 H2O + Orthophosphate <=> Iminoaspartate + Glycerone phosphate (R04292, EC 2.5.1.72). Catalysed by quinolinate synthase: nadA (EB354_00890).
(3) Quinolinate => Nicotinate D-ribonucleotide. Nicotinate D-ribonucleotide + Diphosphate + CO2 <=> Quinolinate + 5-Phospho-alpha-D-ribose 1-diphosphate (R03348, EC 2.4.2.19). Catalysed by nicotinate-nucleotide pyrophosphorylase (carboxylating): nadC (EB354_18680).
(4) Nicotinate D-ribonucleotide <=> Deamino-NAD+. ATP + Nicotinate D-ribonucleotide <=> Diphosphate + Deamino-NAD+ (R03005, EC 2.7.7.18). Catalysed by nicotinate-nucleotide adenylyltransferase: EB354_17830.
(5) Deamino-NAD+ => NAD+. ATP + Deamino-NAD+ + Ammonia <=> AMP + Diphosphate + NAD+ (R00189, EC 6.3.1.5). Catalysed by NAD+ synthase: nadE (EB354_04225).

[Further reactions]
  Succinate semialdehyde => Succinate. Succinate semialdehyde + NAD+ + H2O <=> Succinate + NADH + H+ (R00713, EC 1.2.1.16). Catalysed by succinate-semialdehyde dehydrogenase / glutarate-semialdehyde dehydrogenase: EB354_22450.
  Succinate semialdehyde => Succinate. Succinate semialdehyde + NADP+ + H2O <=> Succinate + NADPH + H+ (R00714, EC 1.2.1.16, 1.2.1.79). Catalysed by succinate-semialdehyde dehydrogenase / glutarate-semialdehyde dehydrogenase: EB354_22450.
  Nicotinate D-ribonucleotide <=> Nicotinate. Nicotinate D-ribonucleotide + Diphosphate + ADP + Orthophosphate <=> Nicotinate + 5-Phospho-alpha-D-ribose 1-diphosphate + ATP + H2O + H+ (R01724, EC 6.3.4.21). Catalysed by nicotinate phosphoribosyltransferase: pncB (EB354_18100).
  Nicotinate D-ribonucleotide => Nicotinate D-ribonucleoside. Nicotinate D-ribonucleotide + H2O <=> Nicotinate D-ribonucleoside + Orthophosphate (R03346, EC 3.1.3.5). Catalysed by 5'-nucleotidase: EB354_15870; 5'/3'-nucleotidase: surE (EB354_19985).
  Nicotinate D-ribonucleoside <=> Nicotinate. Nicotinate D-ribonucleoside + Orthophosphate <=> Nicotinate + alpha-D-Ribose 1-phosphate + H+ (R02295, EC 2.4.2.1). Catalysed by purine-nucleoside phosphorylase: deoD (EB354_16595).
  Nicotinamide => Nicotinate. Nicotinamide + H2O <=> Nicotinate + Ammonia (R01268, EC 3.5.1.19). Catalysed by nicotinamidase/pyrazinamidase: EB354_07730.
  Nicotinamide D-ribonucleotide <=> NAD+. ATP + Nicotinamide D-ribonucleotide <=> Diphosphate + NAD+ (R00137, EC 2.7.7.18). Catalysed by nicotinate-nucleotide adenylyltransferase: EB354_17830.
  NAD+ => NADP+. ATP + NAD+ <=> ADP + NADP+ (R00104, EC 2.7.1.23). Catalysed by NAD+ kinase: EB354_19760.
  NAD+ => Nicotinamide. NAD+ + Histone N6-acetyl-L-lysine + H2O <=> Nicotinamide + Histone-L-lysine + O-Acetyl-ADP-ribose + H+ (R10633, EC 2.3.1.286). Catalysed by NAD-dependent protein deacetylase/lipoamidase: EB354_20235.
  NAD+ => Nicotinamide. NAD+ + Protein N6-acetyl-L-lysine + H2O <=> Nicotinamide + Protein lysine + O-Acetyl-ADP-ribose + H+ (R10634, EC 2.3.1.286). Catalysed by NAD-dependent protein deacetylase/lipoamidase: EB354_20235.
  Nicotinamide D-ribonucleotide => Nicotinate D-ribonucleotide. Nicotinamide D-ribonucleotide + H2O <=> Nicotinate D-ribonucleotide + Ammonia (R02322, EC 3.5.1.42). Catalysed by nicotinamide-nucleotide amidase: EB354_03890, EB354_07680.
  Nicotinamide D-ribonucleotide => Nicotinamide-beta-riboside. Nicotinamide D-ribonucleotide + H2O <=> Nicotinamide-beta-riboside + Orthophosphate (R02323, EC 3.1.3.5). Catalysed by 5'-nucleotidase: EB354_15870; 5'/3'-nucleotidase: surE.
  Nicotinamide-beta-riboside <=> Nicotinamide. Nicotinamide-beta-riboside + Orthophosphate <=> Nicotinamide + alpha-D-Ribose 1-phosphate (R02294, EC 2.4.2.1). Catalysed by purine-nucleoside phosphorylase: deoD.

[Modules complete in this genome]
  NAD biosynthesis, aspartate => quinolinate => NAD (M00115)
